Metabolic network seed_Opt85962_1 of Helicobacter pylori (strain ATCC 700392 / 26695) (Campylobacter pylori): one group of reactions.

- NADPH:oxidized-thioredoxin oxidoreductase (rxn05289): NADP(+) + Thioredoxin <=> NADPH + trdox [cytoplasm]. Genes: peg.816
- L-methionine:oxidized-thioredoxin S-oxidoreductase (rxn06077): L-methionine S-oxide + Thioredoxin <=> trdox + L-methionine + H2O [cytoplasm]. Genes: peg.220

Group: Oxidoreductases: acting on a sulfur group of donors (EC 1.8)
